Glycolysis / Gluconeogenesis in Microbacterium tenebrionis
Subsystem of 2736605.3 (emmamglass/ProbioticsAndWomensHealth), a genome-scale metabolic model of Microbacterium tenebrionis. It holds 27 reactions and 56 genes.
The model file names no subsystems; reactions are grouped by the subsystem or pathway that their identifiers have in BiGG, VMH, KEGG or MetaCyc, so a group may be only a fragment of its pathway.
Gene identifiers with a prefix, such as aqd:D1816_25410, appear to be sequence matches in KEGG and can belong to other species.

reaction | equation | compartment | EC | gene rule | PMID
Enzyme N6-(Dihydrolipoyl)Lysine:Nad+ Oxidoreductase; Dihydrolipoyl Dehydrogenase | Dihydrolipoamide-E + NAD <=> Enzyme N6-(lipoyl)lysine + NADH + H+ | cytosol | 1.8.1.4 | aqd:D1816_25410 or moy:CVS54_01462 or nbr:O3I_019205 or micr:BMW26_09080 | -
Itp:Oxaloacetate Carboxy-Lyase (Adding Itp; Phosphoenolpyruvate-Forming) | Oxaloacetate + ITP => IDP + CO2 + Phosphoenolpyruvate | cytosol | 4.1.1.32 | moy:CVS54_02597 or mip:AXH82_11580 or tbm:BK010_04020 or tbz:BK011_03200 | -
14-3-2-protein | 2-Phospho-D-glycerate <=> Phosphoenolpyruvate + H2O | cytosol | 4.2.1.11 | arx:ARZXY2_4352 or mfol:DXT68_05300 | -
Gtp:Oxaloacetate Carboxy-Lyase (Adding Gtp;Phosphoenolpyruvate-Forming) | Oxaloacetate + GTP <=> CO2 + GDP + Phosphoenolpyruvate | cytosol | 4.1.1.32 | moy:CVS54_02597 or mip:AXH82_11580 or tbm:BK010_04020 or tbz:BK011_03200 | -
ATP:pyruvate 2-O-phosphotransferase | ADP + Phosphoenolpyruvate + H+ <=> ATP + Pyruvate | cytosol | 2.7.1.40 | mip:AXH82_14870 | -
pyruvate dehydrogenase E1 component alpha subunit | Pyruvate + TPP + H+ => CO2 + 2-Hydroxyethyl-ThPP | cytosol | 1.2.4.1, 2.2.1.6, 4.1.1.1 | mip:AXH82_11210 or mim:AKG07_12070 or mfol:DXT68_07245 or mip:AXH82_13795 or moy:CVS54_01938 or msed:E3O41_06940 or mip:AXH82_14575 or moy:CVS54_03591 | -
2-(alpha-Hydroxyethyl)thiamine diphosphate:lipoamide | Lipoamide + 2-Hydroxyethyl-ThPP <=> TPP + S-Acetyldihydrolipoamide | cytosol | 1.2.4.1 | mim:AKG07_12070 or moy:CVS54_01938 or msed:E3O41_06940 or mip:AXH82_14575 or moy:CVS54_03591 | -
DIHYDLIPACETRANS-RXN | Acetyl-CoA + Dihydrolipoamide <=> S-Acetyldihydrolipoamide + CoA | cytosol | 2.3.1.12 | moy:CVS54_03590 or moy:CVS54_01937 | -
Phosphoglucomutase | Glucose-1-phosphate <=> D-glucose-6-phosphate | cytosol | 5.4.2.2, 5.4.2.5 | salx:SALLE_v1c03860 or mfol:DXT68_14490 | -
Glucose-6-Phosphate Isomerase | D-glucose-6-phosphate <=> beta-D-Glucose 6-phosphate | cytosol | 5.1.3.15, 5.3.1.9 | bcw:Q7M_741 or sniv:SFSGTM_15350 or mip:AXH82_15835 or mwa:E4K62_09240 | -
Glucokinase | ATP + beta-D-Glucose <=> beta-D-Glucose 6-phosphate + ADP + H+ | cytosol | 2.7.1.1, 2.7.1.2 | moy:CVS54_03432 or art:Arth_0580 or deu:DBW_2542 or mip:AXH82_07500 or mix:AB663_001060 | -
Glucose-6-Phosphate Isomerase | beta-D-Glucose 6-phosphate <=> D-fructose-6-phosphate | cytosol | 5.3.1.9 | bcw:Q7M_741 or sniv:SFSGTM_15350 or mip:AXH82_15835 or mwa:E4K62_09240 | -
2-Phospho-D-glycerate 2,3-phosphomutase | 3-Phosphoglycerate <=> 2-Phospho-D-glycerate | cytosol | 5.4.2.1, 5.4.2.11, 5.4.2.12 | mim:AKG07_07860 or mlv:CVS47_01284 or mprt:ET475_12830 | -
Aldose 1-epimerase | D-Glucose <=> beta-D-Glucose | cytosol | 5.1.3.3 | micr:BMW26_02225 | -
Alpha-D-Glucose-1-Phosphate Phosphohydrolase | H2O + Glucose-1-phosphate => Phosphate + ALPHA-D-GLUCOSE | cytosol | 3.1.3.10 | moy:CVS54_02594 or mfol:DXT68_01120 | -
ATP:alpha-D-glucose 6-phosphotransferase | ATP + ALPHA-D-GLUCOSE <=> 6-O-phosphonato-alpha-D-glucopyranose + ADP + H+ | cytosol | 2.7.1.1, 2.7.1.2 | moy:CVS54_03432 or art:Arth_0580 or deu:DBW_2542 or mip:AXH82_07500 or mix:AB663_001060 | -
RXN-6182 | 6-O-phosphonato-alpha-D-glucopyranose <=> 6-O-phosphonato-beta-D-fructofuranose | cytosol | 5.3.1.9 | bcw:Q7M_741 or sniv:SFSGTM_15350 or mip:AXH82_15835 or mwa:E4K62_09240 | -
D-fructose 1,6-diphosphatase | 1,6-di-O-phosphonato-beta-D-fructofuranose + H2O <=> Phosphate + 6-O-phosphonato-beta-D-fructofuranose | cytosol | 3.1.3.11 | mim:AKG07_00825 | -
6-phosphofructokinase | ATP + 6-O-phosphonato-beta-D-fructofuranose <=> ADP + H+ + 1,6-di-O-phosphonato-beta-D-fructofuranose | cytosol | 2.7.1.11 | mip:AXH82_13380 | -
1,6-Diphosphofructose aldolase | 1,6-di-O-phosphonato-beta-D-fructofuranose <=> Glycerone-phosphate + Glyceraldehyde3-phosphate | cytosol | 4.1.2.13 | moy:CVS54_02516 | -
Triosephosphate Isomerase | Glyceraldehyde3-phosphate <=> Glycerone-phosphate | cytosol | 5.3.1.1 | mip:AXH82_16485 | -
3-phosphoglyceraldehyde dehydrogenase | NAD + Phosphate + Glyceraldehyde3-phosphate <=> NADH + H+ + 1,3-Bisphospho-D-glycerate | cytosol | 1.2.1.12, 1.2.1.59 | micr:BMW26_05020 or mfol:DXT68_10240 | -
3-PGK | ATP + 3-Phosphoglycerate <=> ADP + 1,3-Bisphospho-D-glycerate | cytosol | 2.7.2.3 | mip:AXH82_16490 | -
ALCOHOL-DEHYDROG-RXN | Ethanol + NAD <=> NADH + H+ + Acetaldehyde | cytosol | 1.1.1.1, 1.1.1.71 | wei:EQG49_11970 or paus:NCTC13651_01146 or reh:H16_B1699 | -
Aldehyde Dehydrogenase, Putative / Antiquitin, Putative | H2O + NADP + Acetaldehyde <=> NADPH + Acetate + 2 H+ | cytosol | 1.2.1.3, 1.2.1.4, 1.2.1.5 | rfa:A3L23_01358 or mim:AKG07_12550 | -
Acetyl-Coa Synthetase | ATP + CoA + Acetate => PPi + AMP + Acetyl-CoA + H+ | cytosol | 6.2.1.1 | mpi:Mpet_1079 or azz:DEW08_02685 or mrb:Mrub_1301 or mip:AXH82_02315 or mip:AXH82_16600 | -
Aldehyde Dehydrogenase, Putative (Aldh) | H2O + NAD + Acetaldehyde <=> NADH + Acetate + 2 H+ | cytosol | 1.2.1.3, 1.2.1.5 | artp:E5206_02555 | -